7,8-dihydroneopterin triphosphate biosynthesis in Velazquezella soli

Class: Cofactor biosynthesis. Proteins placed by automatic annotation (unreviewed entries).

Sub-pathway: 7,8-dihydroneopterin triphosphate from GTP
Step 1 of 1: GTP cyclohydrolase I (EC 3.5.4.16). Genes: folE (F4695_002809, A0A7X0JML8)
  GTP + H2O = 7,8-dihydroneopterin 3'-triphosphate + formate + H(+) [RHEA:17473]
